Dimethylallyl diphosphate biosynthesis in Microbacterium esteraromaticum

Class: Isoprenoid biosynthesis. Proteins placed by automatic annotation (unreviewed entries).

Sub-pathway: dimethylallyl diphosphate from (2E)-4-hydroxy-3-methylbutenyl diphosphate
Step 1 of 1: 4-hydroxy-3-methylbut-2-enyl diphosphate reductase (EC 1.17.7.4). Genes: ispH (FM104_06405, A0A1R4JAQ7)
  isopentenyl diphosphate + 2 oxidized [2Fe-2S]-[ferredoxin] + H2O = (2E)-4-hydroxy-3-methylbut-2-enyl diphosphate + 2 reduced [2Fe-2S]-[ferredoxin] + 2 H(+) [RHEA:24488]
  dimethylallyl diphosphate + 2 oxidized [2Fe-2S]-[ferredoxin] + H2O = (2E)-4-hydroxy-3-methylbut-2-enyl diphosphate + 2 reduced [2Fe-2S]-[ferredoxin] + 2 H(+) [RHEA:24825]

Sub-pathway: dimethylallyl diphosphate from isopentenyl diphosphate
Step 1 of 1: isopentenyl-diphosphate Delta-isomerase (EC 5.3.3.2). Genes: idi (FM104_11695, A0A1R4KD11)
  isopentenyl diphosphate = dimethylallyl diphosphate [RHEA:23284]
